Organism: Aliiroseovarius crassostreae S044, genome GCF_025137635.1 (Alphaproteobacteria); 7 of 7 orthologous groups of one pathway present.

- SsuD, Pyrimidine monooxygenase RutA (COG2141; EC 1.14.99.46): K3J57_RS09960 (WP_259791373.1, 345 aa)
- PncA, Ureidoacrylate amidohydrolase (COG1335; EC 3.5.1.110): K3J57_RS00490 (WP_259796670.1, 201 aa), K3J57_RS08210 (WP_259795372.1, 182 aa), K3J57_RS10960 (WP_259791778.1, 208 aa)
- RidA, Enamine deaminase RidA (COG0251; EC 3.5.99.10): K3J57_RS00740 (WP_259793412.1, 136 aa), K3J57_RS06540 (WP_259794557.1, 102 aa), K3J57_RS11865 (WP_259784794.1, 153 aa), K3J57_RS13255 (WP_055192981.1, 115 aa)
- NfnB, Malonic semialdehyde reductase (COG0778; EC 1.1.1.298): K3J57_RS02030 (WP_259797718.1, 264 aa), K3J57_RS03155 (WP_259793996.1, 209 aa), K3J57_RS10295 (WP_259795710.1, 222 aa), K3J57_RS10945 (WP_173484993.1, 209 aa), K3J57_RS11370 (WP_259795966.1, 192 aa)
- YdfG, 3-hydroxy acid dehydrogenase (COG4221; 1.1.1.298;EC 1.1.1.381): K3J57_RS00035 (WP_259792934.1, 295 aa), K3J57_RS04975 (WP_259797735.1, 217 aa), K3J57_RS09540 (WP_259795575.1, 214 aa), K3J57_RS10545 (WP_259795763.1, 242 aa), K3J57_RS13405 (WP_055193008.1, 251 aa)
- RutF, NADH-flavin reductase (COG1853; EC 1.5.1.42): K3J57_RS07315 (WP_259797684.1, 168 aa), K3J57_RS09580 (WP_259795587.1, 201 aa), K3J57_RS16050 (WP_311196468.1, 308 aa)
- UraA, Xanthine/uracil permease (COG2233): K3J57_RS12715 (WP_055192789.1, 428 aa)

Pathway or system: Pyrimidine degradation.
